Various types of N-glycan biosynthesis - Mirounga leonina (Southern elephant seal)
KEGG pathway mlx00513
Organism: Mirounga leonina (Southern elephant seal) (Eukaryotes > Animals > Mammals > Carnivora)
Genes are placed on KEGG's reference pathway by orthology. The organism may not use every step.
Class: Metabolism > Glycan biosynthesis and metabolism

## Reactions
- (Glc)3 (GlcNAc)2 (Man)9 (PP-Dol)1 + Protein asparagine => Dolichyl diphosphate + (Glc)3 (GlcNAc)2 (Man)9 (Asn)1. Protein asparagine + G00008 <=> Dolichyl diphosphate + G00009 (R05976, EC 2.4.99.18). Catalysed by dolichyl-diphosphooligosaccharide---protein glycosyltransferase subunit 4: 117998461, OST4 (118007682), 118008411; dolichyl-diphosphooligosaccharide---protein glycosyltransferase: STT3B (118002645), STT3A (118013369); dolichyl-diphosphooligosaccharide---protein glycosyltransferase subunit 1 (ribophorin I): RPN1 (118004944); dolichyl-diphosphooligosaccharide---protein glycosyltransferase subunit 2 (ribophorin II): RPN2 (118011459); dolichyl-diphosphooligosaccharide---protein glycosyltransferase subunit DAD1/OST2: DAD1 (118003056); dolichyl-diphosphooligosaccharide---protein glycosyltransferase subunit DDOST/WBP1: DDOST (118019926); dolichyl-diphosphooligosaccharide---protein glycosyltransferase subunit MAGT1/TUSC3: TUSC3 (118010024), MAGT1 (118026048); oligosaccharyltransferase complex subunit OSTC: OSTC (118027082); transmembrane protein 258: TMEM258 (118015926); dolichyl-diphosphooligosaccharide--protein glycosyltransferase subunit KCP2: KRTCAP2 (118013876).
- (GlcNAc)2 (Man)9 (Asn)1 => (GlcNAc)2 (Man)8 (Asn)1. H2O + G00011 <=> D-Mannose + G10694 (R06722, EC 3.2.1.209). Catalysed by endoplasmic reticulum Man9GlcNAc2 1,2-alpha-mannosidase: MAN1B1 (118000541).
- (GlcNAc)2 (Man)8 (Asn)1 => (GlcNAc)2 (Man)5 (Asn)1. G10694 + 3 H2O <=> G00012 + 3 D-Mannose (R12479, EC 3.2.1.113). Catalysed by mannosyl-oligosaccharide alpha-1,2-mannosidase: MAN1A2 (118000469), MAN1A1 (118000625), MAN1C1 (118019859).
- (GlcNAc)2 (Man)5 (Asn)1 => (GlcNAc)3 (Man)5 (Asn)1. UDP-N-acetyl-D-glucosamine + G00012 <=> UDP + G00013 (R05983, EC 2.4.1.101). Catalysed by alpha-1,3-mannosyl-glycoprotein beta-1,2-N-acetylglucosaminyltransferase: MGAT1 (118026533).
- (GlcNAc)3 (Man)5 (Asn)1 => (GlcNAc)3 (Man)3 (Asn)1. G00013 + 2 H2O <=> G00014 + 2 alpha-D-Mannose (R05984, EC 3.2.1.114). Catalysed by alpha-mannosidase II: MAN2A2 (118023074).
- (GlcNAc)3 (Man)3 (Asn)1 => (GlcNAc)4 (Man)3 (Asn)1. UDP-N-acetyl-D-glucosamine + G00014 <=> UDP + G00015 (R05985, EC 2.4.1.143). Catalysed by alpha-1,6-mannosyl-glycoprotein beta-1,2-N-acetylglucosaminyltransferase: MGAT2 (118002592).
- (GlcNAc)4 (Man)3 (Asn)1 => Core fucose. GDP-L-fucose + G00015 <=> GDP + Core fucose (R05988, EC 2.4.1.68). Catalysed by glycoprotein 6-alpha-L-fucosyltransferase: FUT8 (118002345).
- Core fucose => (Gal)2 (GlcNAc)4 (LFuc)1 (Man)3 (Asn)1. 2 UDP-D-galactose + Core fucose <=> 2 UDP + G00017 (R05989, EC 2.4.1.38). Catalysed by beta-1,4-galactosyltransferase 1: B4GALT1 (118018025); beta-1,4-galactosyltransferase 2: B4GALT2 (118019513); beta-1,4-galactosyltransferase 3: B4GALT3 (118014013).
- (GlcNAc)3 (Man)3 (Asn)1 => (GlcNAc)3 (LFuc)1 (Man)3 (Asn)1. GDP-L-fucose + G00014 <=> GDP + G10770 (R09319, EC 2.4.1.68). Catalysed by glycoprotein 6-alpha-L-fucosyltransferase: FUT8.
- (Gal)1 (GlcNAc)3 (LFuc)1 (Man)3 (Asn)1 => (Gal)1 (GlcNAc)2 (LFuc)1 (Man)3 (Asn)1. G13057 + H2O <=> N-Acetyl-D-glucosamine + G13058 (R09323, EC 3.2.1.52). Catalysed by hexosaminidase: HEXD (118024140).
- UDP-N-acetyl-D-glucosamine + N-Acetyl-D-glucosaminyldiphosphodolichol <=> UDP + N,N'-Chitobiosyldiphosphodolichol (R05970, EC 2.4.1.141). Catalysed by beta-1,4-N-acetylglucosaminyltransferase: ALG13 (118012126); beta-1,4-N-acetylglucosaminyltransferase: ALG14 (118019110).
- GDP-D-mannose + N,N'-Chitobiosyldiphosphodolichol <=> GDP + G00003 (R05972, EC 2.4.1.142). Catalysed by beta-1,4-mannosyltransferase: ALG1 (118021806).
- GDP-D-mannose + G00003 <=> GDP + G00004 (R05973, EC 2.4.1.132). Catalysed by alpha-1,3/alpha-1,6-mannosyltransferase: ALG2 (118017897).
- UDP-N-acetyl-D-glucosamine + G00015 <=> UDP + G00020 (R05987, EC 2.4.1.145). Catalysed by alpha-1,3-mannosylglycoprotein beta-1,4-N-acetylglucosaminyltransferase A/B: MGAT4A (118008225), MGAT4D (118022549), MGAT4B (118026512).
- G00005 + GDP-D-mannose <=> G10526 + GDP (R06127, EC 2.4.1.131). Catalysed by alpha-1,2-mannosyltransferase: ALG11 (118009470).
- G10526 + GDP-D-mannose <=> G00006 + GDP (R06128, EC 2.4.1.131). Catalysed by alpha-1,2-mannosyltransferase: ALG11.
- GDP-D-mannose + G00004 <=> GDP + G00005 (R06238, EC 2.4.1.257). Catalysed by alpha-1,3/alpha-1,6-mannosyltransferase: ALG2.
- Dolichyl phosphate D-mannose + G00006 <=> Dolichyl phosphate + G10595 (R06258, EC 2.4.1.258). Catalysed by alpha-1,3-mannosyltransferase: ALG3 (118006891).
- Dolichyl phosphate D-mannose + G10596 <=> Dolichyl phosphate + G10597 (R06260, EC 2.4.1.260). Catalysed by alpha-1,6-mannosyltransferase: ALG12 (117997755), 118012103.
- Dolichyl phosphate D-mannose + G10597 <=> Dolichyl phosphate + G00007 (R06261, EC 2.4.1.261). Catalysed by alpha-1,2-mannosyltransferase: ALG9 (118013221).

## Interactions and regulation (reference wiring, genes placed by orthology)
- Key: -> activation, -| inhibition, => induced expression, =| repressed expression, --- binding, -+- dissociation, ..> indirect effect, -/- lost interaction, ... state change.
- MAN1B1 is linked to MAN1A2/MAN1A1/MAN1C1 (relation type not given)
- MAN1A2/MAN1A1/MAN1C1 is linked to MGAT1 (relation type not given)
- MGAT1 is linked to MAN2A2 (relation type not given)
- MAN2A2 is linked to MGAT2 (relation type not given)

## Other genes on the map
- MGAT4C (117998923): alpha-1,3-mannosyl-glycoprotein 4-beta-N-acetylglucosaminyltransferase C [K13748; EC 2.4.1.201, 2.4.1.145]
- HEXA (118003676): beta-hexosaminidase subunit alpha isoform X1 [K12373; EC 3.2.1.52]
- CHST9 (118004748): carbohydrate sulfotransferase 9 [K09673; EC 2.8.2.-]
- B4GALNT4 (118015665): N-acetyl-beta-glucosaminyl-glycoprotein 4-beta-N-acetylgalactosaminyltransferase 1 [K09657; EC 2.4.1.244]
- HEXB (118017134): beta-hexosaminidase subunit beta [K12373; EC 3.2.1.52]
- ST3GAL3 (118019518): CMP-N-acetylneuraminate-beta-1,4-galactoside alpha-2,3-sialyltransferase isoform X1 [K00781; EC 2.4.3.6]
- CHST8 (118022723): carbohydrate sulfotransferase 8 [K09672; EC 2.8.2.-]
- B4GALNT3 (118025451): beta-1,4-N-acetylgalactosaminyltransferase 3 [K09656; EC 2.4.1.244]

## Compounds on the reference map, across all species
(GlcNAc)2 (Man)9 (Asn)1; (GlcNAc)2 (Man)5 (Asn)1; (GlcNAc)3 (Man)5 (Asn)1; (GlcNAc)3 (Man)3 (Asn)1; (GlcNAc)4 (Man)3 (Asn)1; Core fucose; (Gal)2 (GlcNAc)4 (LFuc)1 (Man)3 (Asn)1; (GlcNAc)4 (Man)3 (Xyl)1 (Asn)1; (GlcNAc)2 (Man)9 (Asn)1; (GlcNAc)3 (LFuc)2 (Man)3; (GlcNAc)2 (LFuc)1 (Man)3 (Xyl)1 (Asn)1; (GlcNAc)2 (Man)8 (Asn)1; (Gal)2 (GlcNAc)4 (LFuc)1 (Man)3 (Neu5Ac)2 (Asn)1; (GlcNAc)3 (LFuc)1 (Man)3 (Asn)1; (GlcNAc)2 (Man)10 (Asn)1; (GlcNAc)2 (LFuc)2 (Man)3 (Asn)1; (GalNAc)2 (GlcNAc)4 (LFuc)1 (Man)3 (Asn)1; (GlcNAc)2 (Man)13 (Asn)1; (GalNAc)2 (GlcNAc)4 (LFuc)1 (Man)3 (S)2 (Asn)1; (Gal)2 (GlcNAc)4 (LFuc)3 (Man)3 (Xyl)1 (Asn)1; (GlcNAc)2 (Man)15 (Asn)1; (GlcNAc)2 (Man)15 (Asn)1; (GlcNAc)2 (Man)19 (Asn)1; (GlcNAc)2 (Man)23 (Asn)1; (GlcNAc)2 (Man)24 (P)1 (Asn)1; (GlcNAc)2 (Man)31 (P)1 (Asn)1; (Gal)2 (GlcNAc)4 (LFuc)1 (Man)3 (Xyl)1 (Asn)1; (GlcNAc)4 (LFuc)1 (Man)3 (Xyl)1 (Asn)1; (Gal)1 (GlcNAc)3 (LFuc)1 (Man)3 (Asn)1; (Gal)1 (GlcNAc)2 (LFuc)1 (Man)3 (Asn)1; (Gal)1 (GlcNAc)2 (LFuc)2 (Man)3 (Asn)1

## Modules complete in this genome
- N-glycosylation by oligosaccharyltransferase (M00072)

## Related pathways
- N-Glycan biosynthesis
